A KEGG organism pathway
Organism: Brevibacillus brevis (Prokaryotes > Bacteria > Bacilli > Brevibacillus)
The steps and any description are KEGG's general ones. This genome's genes are matched to them by orthology.

[Reactions]
  L-Methionine => S-Adenosyl-L-methionine. Orthophosphate + Diphosphate + S-Adenosyl-L-methionine <=> ATP + L-Methionine + H2O (R00177, EC 2.5.1.6). Catalysed by S-adenosylmethionine synthetase: metK (BBR47_54050).
  3-Dehydroshikimate => 3,5-Dehydroshikimate. 3-Dehydroshikimate + NADP+ <=> 3,5-Dehydroshikimate + NADPH + H+ (R12885, EC 1.1.1.25). Catalysed by shikimate dehydrogenase: aroE (BBR47_19890).

Name of this pathway: Biosynthesis of various plant secondary metabolites - Brevibacillus brevis
KEGG pathway bbe00999
Class: Metabolism > Biosynthesis of other secondary metabolites
